# Photosynthesis > photophosphorylation > chlororespiration > NADH dehydrogenase-like (NDH) complex > assembly and maintenance > assembly factor (CRR1)

Organism: Utricularia gibba
Source: MapMan bin assignment (PLAZA 5.0)

Genes assigned to this bin (1):
- unitig_0.g2488

Identifier: 1.1.8.1.6.3
Parent bin: Photosynthesis > photophosphorylation > chlororespiration > NADH dehydrogenase-like (NDH) complex > assembly and maintenance
